Organism: Solilutibacter oculi. Proteins placed by automatic annotation (unreviewed entries).

Sub-pathway: CoA from (R)-pantothenate
Step 1 of 5: pantothenate kinase (EC 2.7.1.33). Genes: coaX (DCD74_08750, A0A344J6V3)
  (R)-pantothenate + ATP = (R)-4'-phosphopantothenate + ADP + H(+) [RHEA:16373]
Step 4 of 5: pantetheine-phosphate adenylyltransferase (EC 2.7.7.3). Genes: coaD (DCD74_06715, A0A344J5W3)
  (R)-4'-phosphopantetheine + ATP + H(+) = 3'-dephospho-CoA + diphosphate [RHEA:19801]
Step 5 of 5: dephospho-CoA kinase (EC 2.7.1.24). Genes: coaE (DCD74_08085, A0A344J6I8)
  3'-dephospho-CoA + ATP = ADP + CoA + H(+) [RHEA:18245]

Pathway: coenzyme A biosynthesis (cofactor biosynthesis) in Solilutibacter oculi.
